# Cyanoamino acid metabolism - Candidatus Thiodictyon syntrophicum
KEGG pathway tsy00460
Organism: Candidatus Thiodictyon syntrophicum (Prokaryotes > Bacteria > other Gammaproteobacteria > Thiodictyon)
Genes are placed on KEGG's reference pathway by orthology. The organism may not use every step.
Only part of this genome's gene assignments is listed here.
Class: Metabolism > Metabolism of other amino acids

Reactions
  Dhurrin => (S)-4-Hydroxymandelonitrile. Dhurrin + H2O <=> (S)-4-Hydroxymandelonitrile + beta-D-Glucose (R10035, EC 3.2.1.21). Catalysed by beta-glucosidase: THSYN_09820.
  Glycine <=> L-Serine. 5,10-Methylenetetrahydrofolate + Glycine + H2O <=> Tetrahydrofolate + L-Serine (R00945, EC 2.1.2.1). Catalysed by glycine hydroxymethyltransferase: glyA (THSYN_16595).
  Prunasin => Mandelonitrile. Prunasin + H2O <=> Mandelonitrile + D-Glucose (R02558, EC 3.2.1.21). Catalysed by beta-glucosidase: THSYN_09820.
  Amygdalin => Prunasin. Prunasin + D-Glucose <=> Amygdalin + H2O (R02985, EC 3.2.1.21). Catalysed by beta-glucosidase: THSYN_09820.
  Lotaustralin => (2R)-2-Hydroxy-2-methylbutanenitrile. Lotaustralin + H2O <=> (2R)-2-Hydroxy-2-methylbutanenitrile + beta-D-Glucose (R10039, EC 3.2.1.21). Catalysed by beta-glucosidase: THSYN_09820.
  Linamarin => Acetone cyanohydrin. Linamarin + H2O <=> Acetone cyanohydrin + beta-D-Glucose (R10040, EC 3.2.1.21). Catalysed by beta-glucosidase: THSYN_09820.
